Arhgap31
Organism: Mus musculus (translated from human by orthology)
Identifier: A6X8Z5
Protein name: Rho GTPase-activating protein 31

Regulation collected from pathway and interaction resources:
Gsk3a (Glycogen synthase kinase-3 alpha) activates Arhgap31 [SIGNOR, iPTMnet; PMID 17158447]
Gsk3b (Glycogen synthase kinase-3 beta) activates Arhgap31 [SIGNOR; PMID 17158447]
Rps6ka1 acts on Arhgap31 [PhosphoSite; PMID 29545927]
Signalling regulators without a cited paper, each acts on Arhgap31: Mapk3 [iPTMnet]; Tgfbr1 [PhosphoPoint]
Ar (Androgen receptor) regulates transcription of Arhgap31 [HTRIdb; PMID 20610535]
Phosphorylation at Thr769 by Mapk3 [PhosphoSite]
Phosphorylation at Thr776 by Mapk3 [PhosphoSite]; Gsk3b [PhosphoSite]; Gsk3a [PhosphoSite]
Phosphorylation at Ser1093 by Rps6ka1 [PhosphoSite]
Phosphorylation at Ser1163 by Rps6ka1 [PhosphoSite]